A KEGG organism pathway
Organism: Tunturiibacter psychrotolerans (Prokaryotes > Bacteria > Acidobacteriota > Tunturiibacter)
The steps and any description are KEGG's general ones. This genome's genes are matched to them by orthology.
Only part of this genome's gene assignments is listed here.

Reactions
- Malonyl-CoA + Acyl-carrier protein => Malonyl-[acyl-carrier protein]. Malonyl-CoA + Acyl-carrier protein <=> CoA + Malonyl-[acyl-carrier protein] (R01626, EC 2.3.1.39). Catalysed by [acyl-carrier-protein] S-malonyltransferase: fabD (RBB77_05040).
- Apo-[acyl-carrier protein] => Acyl-carrier protein. CoA + Apo-[acyl-carrier protein] <=> Adenosine 3',5'-bisphosphate + Acyl-carrier protein (R01625, EC 2.7.8.7). Catalysed by holo-[acyl-carrier protein] synthase: acpS (RBB77_22180).

This pathway is Mycolic acid biosynthesis - Tunturiibacter psychrotolerans.
KEGG pathway tpsc00074
Class: Metabolism > Lipid metabolism

Mycolic acids are alpha-alkyl, beta-hydroxy long-chain fatty acids, which are essential components of the cell walls of mycobacteria and related bacteria such as Nocardia and Rhodococcus. The structures of mycolic acids are composed of a meromycolic chain and an alpha-branch. Functional groups and carbon chain lengths vary depending on the genus, species and strain levels of bacteria. Corynebacteria also synthesize mycolic acids, called corynomycolic acids, which are shorter and less modified than mycobacterial mycolic acids. In mycobacteria, the biosynthetic pathway starts with de novo synthesis and elongation of fatty acids by FAS I and FAS II, respectively. FAS II products undergo further elongation, desaturation and modification to produce meromycolic acids, while carboxylation of very-long-chain acyl-CoA further elongated by FAS I yields carboxyacyl-CoA (alpha-branch). Mycolic beta-ketoester formed by condensation of the activated meromycolic chain and the carboxylated acyl chain, upon reduction, leads to the mature mycolate, TMM (trehalose monomycolate). Mycolyltransferase (Ag85) then catalyzes the transfer of a mycolate from TMM to the cell wall arabinogalactan and to other TMMs to form mAGP and TDM (trehalose dimycolate), respectively.
